Histidine metabolism in Saccharomyces cerevisiae S288C
Subsystem of ecModel_batch (Yeast-Species-GEMs, ec_Saccharomyces_cerevisiae_GEM), a genome-scale metabolic model of Saccharomyces cerevisiae S288C. It holds 51 reactions and 13 genes.

1. aldehyde dehydrogenase (3-aminopropanal, NAD) (arm)
   3-aminopropanal + H2O + NAD → pmet_r_0172  (cytoplasm)
   Genes: HFD1 or ALD3 or ALD2

2. aldehyde dehydrogenase (3-aminopropanal, NAD) (No1)
   pmet_r_0172 + 4.1152e-06 prot_Q04458 → beta-alanine + 2 H+ + NADH  (cytoplasm)
   Genes: HFD1

3. aldehyde dehydrogenase (3-aminopropanal, NAD) (No2)
   pmet_r_0172 + 4.1152e-06 prot_P54114 → beta-alanine + 2 H+ + NADH  (cytoplasm)
   Genes: ALD3

4. aldehyde dehydrogenase (3-aminopropanal, NAD) (No3)
   pmet_r_0172 + 4.1152e-06 prot_P47771 → beta-alanine + 2 H+ + NADH  (cytoplasm)
   Genes: ALD2

5. aldehyde dehydrogenase (acetaldehyde, NADP) (arm)
   acetaldehyde + H2O + NADP(+) → pmet_r_0173  (cytoplasm)
   Genes: ALD5 or ALD4 or ALD6

6. aldehyde dehydrogenase (acetaldehyde, NADP) (No1)
   pmet_r_0173 + 7.7375e-06 prot_P40047 → acetate + 2 H+ + NADPH  (cytoplasm)
   Genes: ALD5

7. aldehyde dehydrogenase (acetaldehyde, NADP) (No2)
   pmet_r_0173 + 7.7375e-06 prot_P46367 → acetate + 2 H+ + NADPH  (cytoplasm)
   Genes: ALD4

8. aldehyde dehydrogenase (acetaldehyde, NADP) (No3)
   pmet_r_0173 + 3.655e-06 prot_P54115 → acetate + 2 H+ + NADPH  (cytoplasm)
   Genes: ALD6

9. aldehyde dehydrogenase (acetylaldehyde, NAD) (arm)
   acetaldehyde + H2O + NAD → pmet_r_0174  (mitochondrion)
   Genes: ALD5 or ALD4 or ALD6

10. aldehyde dehydrogenase (acetylaldehyde, NAD) (No1)
   7.7375e-06 prot_P40047 [cytoplasm] + pmet_r_0174 [mitochondrion] → acetate [mitochondrion] + 2 H+ [mitochondrion] + NADH [mitochondrion]
   Genes: ALD5

11. aldehyde dehydrogenase (acetylaldehyde, NAD) (No2)
   7.7375e-06 prot_P46367 [cytoplasm] + pmet_r_0174 [mitochondrion] → acetate [mitochondrion] + 2 H+ [mitochondrion] + NADH [mitochondrion]
   Genes: ALD4

12. aldehyde dehydrogenase (acetylaldehyde, NAD) (No3)
   3.655e-06 prot_P54115 [cytoplasm] + pmet_r_0174 [mitochondrion] → acetate [mitochondrion] + 2 H+ [mitochondrion] + NADH [mitochondrion]
   Genes: ALD6

13. aldehyde dehydrogenase (acetylaldehyde, NADP) (arm)
   acetaldehyde + H2O + NADP(+) → pmet_r_0175  (mitochondrion)
   Genes: ALD5 or ALD4 or ALD6

14. aldehyde dehydrogenase (acetylaldehyde, NADP) (No1)
   7.7375e-06 prot_P40047 [cytoplasm] + pmet_r_0175 [mitochondrion] → acetate [mitochondrion] + 2 H+ [mitochondrion] + NADPH [mitochondrion]
   Genes: ALD5

15. aldehyde dehydrogenase (acetylaldehyde, NADP) (No2)
   7.7375e-06 prot_P46367 [cytoplasm] + pmet_r_0175 [mitochondrion] → acetate [mitochondrion] + 2 H+ [mitochondrion] + NADPH [mitochondrion]
   Genes: ALD4

16. aldehyde dehydrogenase (acetylaldehyde, NADP) (No3)
   3.655e-06 prot_P54115 [cytoplasm] + pmet_r_0175 [mitochondrion] → acetate [mitochondrion] + 2 H+ [mitochondrion] + NADPH [mitochondrion]
   Genes: ALD6

17. aldehyde dehydrogenase (indole-3-acetaldehyde, NAD) (arm)
   H2O + indol-3-ylacetaldehyde + NAD → pmet_r_0176  (mitochondrion)
   Genes: ALD5 or ALD4 or ALD6

18. aldehyde dehydrogenase (indole-3-acetaldehyde, NAD) (No1)
   3.9085e-06 prot_P40047 [cytoplasm] + pmet_r_0176 [mitochondrion] → 2 H+ [mitochondrion] + indole-3-acetate [mitochondrion] + NADH [mitochondrion]
   Genes: ALD5

19. aldehyde dehydrogenase (indole-3-acetaldehyde, NAD) (No2)
   3.9085e-06 prot_P46367 [cytoplasm] + pmet_r_0176 [mitochondrion] → 2 H+ [mitochondrion] + indole-3-acetate [mitochondrion] + NADH [mitochondrion]
   Genes: ALD4

20. aldehyde dehydrogenase (indole-3-acetaldehyde, NAD) (No3)
   3.655e-06 prot_P54115 [cytoplasm] + pmet_r_0176 [mitochondrion] → 2 H+ [mitochondrion] + indole-3-acetate [mitochondrion] + NADH [mitochondrion]
   Genes: ALD6

21. aldehyde dehydrogenase (indole-3-acetaldehyde, NADP) (arm)
   H2O + indol-3-ylacetaldehyde + NADP(+) → pmet_r_0177  (cytoplasm)
   Genes: ALD5 or ALD4 or ALD6

22. aldehyde dehydrogenase (indole-3-acetaldehyde, NADP) (No1)
   3.9085e-06 prot_P40047 + pmet_r_0177 → 2 H+ + indole-3-acetate + NADPH  (cytoplasm)
   Genes: ALD5

23. aldehyde dehydrogenase (indole-3-acetaldehyde, NADP) (No2)
   3.9085e-06 prot_P46367 + pmet_r_0177 → 2 H+ + indole-3-acetate + NADPH  (cytoplasm)
   Genes: ALD4

24. aldehyde dehydrogenase (indole-3-acetaldehyde, NADP) (No3)
   3.655e-06 prot_P54115 + pmet_r_0177 → 2 H+ + indole-3-acetate + NADPH  (cytoplasm)
   Genes: ALD6

25. aldehyde dehydrogenase (indole-3-acetaldehyde, NADP) (arm)
   H2O + indol-3-ylacetaldehyde + NADP(+) → pmet_r_0178  (mitochondrion)
   Genes: ALD5 or ALD4 or ALD6

26. aldehyde dehydrogenase (indole-3-acetaldehyde, NADP) (No1)
   3.9085e-06 prot_P40047 [cytoplasm] + pmet_r_0178 [mitochondrion] → 2 H+ [mitochondrion] + indole-3-acetate [mitochondrion] + NADPH [mitochondrion]
   Genes: ALD5

27. aldehyde dehydrogenase (indole-3-acetaldehyde, NADP) (No2)
   3.9085e-06 prot_P46367 [cytoplasm] + pmet_r_0178 [mitochondrion] → 2 H+ [mitochondrion] + indole-3-acetate [mitochondrion] + NADPH [mitochondrion]
   Genes: ALD4

28. aldehyde dehydrogenase (indole-3-acetaldehyde, NADP) (No3)
   3.655e-06 prot_P54115 [cytoplasm] + pmet_r_0178 [mitochondrion] → 2 H+ [mitochondrion] + indole-3-acetate [mitochondrion] + NADPH [mitochondrion]
   Genes: ALD6

29. aldehyde dehydrogenase (phenylacetaldehyde, NAD) (arm)
   H2O + NAD + phenylacetaldehyde → pmet_r_0185  (cytoplasm)
   Genes: ALD3 or ALD2

30. aldehyde dehydrogenase (phenylacetaldehyde, NAD) (No1)
   5.5556e-06 prot_P54114 + pmet_r_0185 → 2 H+ + NADH + phenylacetic acid  (cytoplasm)
   Genes: ALD3

31. aldehyde dehydrogenase (phenylacetaldehyde, NAD) (No2)
   5.5556e-06 prot_P47771 + pmet_r_0185 → 2 H+ + NADH + phenylacetic acid  (cytoplasm)
   Genes: ALD2

32. Aminobutyraldehyde dehydrogenase (arm)
   4-aminobutanal + H2O + NAD → pmet_r_0201  (mitochondrion)
   Genes: ALD5 or ALD4 or ALD6

33. Aminobutyraldehyde dehydrogenase (No1)
   3.9085e-06 prot_P40047 [cytoplasm] + pmet_r_0201 [mitochondrion] → gamma-aminobutyrate [mitochondrion] + 2 H+ [mitochondrion] + NADH [mitochondrion]
   Genes: ALD5

34. Aminobutyraldehyde dehydrogenase (No2)
   3.9085e-06 prot_P46367 [cytoplasm] + pmet_r_0201 [mitochondrion] → gamma-aminobutyrate [mitochondrion] + 2 H+ [mitochondrion] + NADH [mitochondrion]
   Genes: ALD4

35. Aminobutyraldehyde dehydrogenase (No3)
   3.655e-06 prot_P54115 [cytoplasm] + pmet_r_0201 [mitochondrion] → gamma-aminobutyrate [mitochondrion] + 2 H+ [mitochondrion] + NADH [mitochondrion]
   Genes: ALD6

36. ATP phosphoribosyltransferase (No1)
   ATP + PRPP + 0.0064152 prot_P00498 → 5-phosphoribosyl-ATP + diphosphate  (cytoplasm)
   Genes: HIS1

37. phosphoribosyl-ATP pyrophosphatase (No1)
   5-phosphoribosyl-ATP + H2O + 9.7142e-08 prot_P00815 → 1-(5-phosphoribosyl)-5'-AMP + diphosphate + H+  (cytoplasm)
   Genes: HIS4

38. phosphoribosyl-AMP cyclohydrolase (No1)
   1-(5-phosphoribosyl)-5'-AMP + H2O + 9.7142e-08 prot_P00815 → 1-(5-phospho-D-ribosyl)-5-[(5-phospho-D-ribosylamino)methylideneamino]imidazole-4-carboxamide  (cytoplasm)
   Genes: HIS4

39. 1-(5-phosphoribosyl)-5-[(5-phosphoribosylamino)methylideneamino)imidazole-4-carboxamide isomerase (No1)
   1-(5-phospho-D-ribosyl)-5-[(5-phospho-D-ribosylamino)methylideneamino]imidazole-4-carboxamide + 8.6806e-06 prot_P40545 → 5-[(5-phospho-1-deoxy-D-ribulos-1-ylamino)methylideneamino]-1-(5-phospho-D-ribosyl)imidazole-4-carboxamide  (cytoplasm)
   Genes: HIS6

40. Imidazole-glycerol-3-phosphate synthase (No1)
   5-[(5-phospho-1-deoxy-D-ribulos-1-ylamino)methylideneamino]-1-(5-phospho-D-ribosyl)imidazole-4-carboxamide + L-glutamine + 9.5785e-05 prot_P33734 → AICAR + D-erythro-1-(imidazol-4-yl)glycerol 3-phosphate + H+ + L-glutamate  (cytoplasm)
   Genes: HIS7

41. imidazoleglycerol-phosphate dehydratase (No1)
   D-erythro-1-(imidazol-4-yl)glycerol 3-phosphate + 0.00010753 prot_P06633 → 3-(imidazol-4-yl)-2-oxopropyl dihydrogen phosphate + H2O  (cytoplasm)
   Genes: HIS3

42. histidinol-phosphate transaminase (No1)
   3-(imidazol-4-yl)-2-oxopropyl dihydrogen phosphate + L-glutamate + 0.0060386 prot_P07172 → 2-oxoglutarate + L-histidinol phosphate  (cytoplasm)
   Genes: HIS5

43. histidinol-phosphatase (No1)
   H2O + L-histidinol phosphate + 6.6138e-07 prot_P38635 → L-histidinol + phosphate  (cytoplasm)
   Genes: HIS2

44. histidinol dehydrogenase (No1)
   H2O + L-histidinol + 2 NAD + 7.9365e-06 prot_P00815 → 3 H+ + L-histidine + 2 NADH  (cytoplasm)
   Genes: HIS4

45. acetaldehyde dehydrogenase (arm)
   acetaldehyde + H2O + NAD → pmet_r_2116  (cytoplasm)
   Genes: ALD5 or HFD1 or ALD3 or ALD2 or ALD4 or ALD6

46. acetaldehyde dehydrogenase (No1)
   7.7375e-06 prot_P40047 + pmet_r_2116 → acetate + H+ + NADH  (cytoplasm)
   Genes: ALD5

47. acetaldehyde dehydrogenase (No2)
   1.41e-05 prot_Q04458 + pmet_r_2116 → acetate + H+ + NADH  (cytoplasm)
   Genes: HFD1

48. acetaldehyde dehydrogenase (No3)
   1.41e-05 prot_P54114 + pmet_r_2116 → acetate + H+ + NADH  (cytoplasm)
   Genes: ALD3

49. acetaldehyde dehydrogenase (No4)
   1.41e-05 prot_P47771 + pmet_r_2116 → acetate + H+ + NADH  (cytoplasm)
   Genes: ALD2

50. acetaldehyde dehydrogenase (No5)
   7.7375e-06 prot_P46367 + pmet_r_2116 → acetate + H+ + NADH  (cytoplasm)
   Genes: ALD4

51. acetaldehyde dehydrogenase (No6)
   3.655e-06 prot_P54115 + pmet_r_2116 → acetate + H+ + NADH  (cytoplasm)
   Genes: ALD6

Genes: HIS6, HFD1, ALD3, ALD2, ALD5, ALD4, ALD6, HIS1, HIS4, HIS2, HIS5, HIS7, HIS3